# Biotin metabolism - Geoglobus acetivorans
KEGG pathway gac00780
Organism: Geoglobus acetivorans (Prokaryotes > Archaea > Methanobacteriota > Geoglobus)
Projected from a reference pathway through KEGG orthologs, so not all of it need apply to this organism.
Class: Metabolism > Metabolism of cofactors and vitamins

[Reactions]
* Biotin => Biotinyl-5'-AMP. ATP + Biotin <=> Diphosphate + Biotinyl-5'-AMP (R01074, EC 6.3.4.15). Catalysed by BirA family transcriptional regulator, biotin operon repressor / biotin---[acetyl-CoA-carboxylase] ligase: GACE_1812.
* Biotinyl-5'-AMP => Holo-[carboxylase]. Biotinyl-5'-AMP + Apo-[carboxylase] <=> AMP + Holo-[carboxylase] (R05145, EC 6.3.4.15). Catalysed by BirA family transcriptional regulator, biotin operon repressor / biotin---[acetyl-CoA-carboxylase] ligase: GACE_1812.
